Protein homeostasis > ubiquitin-proteasome system > ubiquitin-fold protein deconjugation > ubiquitin deconjugation > OTU deubiquitinase activities
Chenopodium quinoa, MapMan bin assignment (PLAZA 5.0)

Identifier: 19.2.3.1.2
Parent bin: Protein homeostasis > ubiquitin-proteasome system > ubiquitin-fold protein deconjugation > ubiquitin deconjugation
Child terms with annotated genes: Protein homeostasis > ubiquitin-proteasome system > ubiquitin-fold protein deconjugation > ubiquitin deconjugation > OTU deubiquitinase activities > deubiquitinase (OTU1) (2); Protein homeostasis > ubiquitin-proteasome system > ubiquitin-fold protein deconjugation > ubiquitin deconjugation > OTU deubiquitinase activities > deubiquitinase (OTU2) (2); Protein homeostasis > ubiquitin-proteasome system > ubiquitin-fold protein deconjugation > ubiquitin deconjugation > OTU deubiquitinase activities > deubiquitinase (OTU3-4) (8); Protein homeostasis > ubiquitin-proteasome system > ubiquitin-fold protein deconjugation > ubiquitin deconjugation > OTU deubiquitinase activities > deubiquitinase (OTU5) (2); Protein homeostasis > ubiquitin-proteasome system > ubiquitin-fold protein deconjugation > ubiquitin deconjugation > OTU deubiquitinase activities > deubiquitinase (OTU6-12) (6)

Protein homeostasis > ubiquitin-proteasome system > ubiquitin-fold protein deconjugation > ubiquitin deconjugation > OTU deubiquitinase activities > deubiquitinase (OTU1) (2):
- AUR62028841
- LOC110711902 (ubiquitin thioesterase otubain-like)

Protein homeostasis > ubiquitin-proteasome system > ubiquitin-fold protein deconjugation > ubiquitin deconjugation > OTU deubiquitinase activities > deubiquitinase (OTU2) (2):
AUR62015764, LOC110720961

Protein homeostasis > ubiquitin-proteasome system > ubiquitin-fold protein deconjugation > ubiquitin deconjugation > OTU deubiquitinase activities > deubiquitinase (OTU3-4) (8):
- AUR62024137
- AUR62024368
- LOC110698359 (uncharacterized LOC110698359)
- LOC110707213 (OTU domain-containing protein At3g57810-like)
- LOC110710676 (OTU domain-containing protein At3g57810-like)
- LOC110722429 (OTU domain-containing protein At3g57810-like)
- LOC110726206 (OTU domain-containing protein At3g57810-like)
- LOC110731978 (OTU domain-containing protein At3g57810-like)

Protein homeostasis > ubiquitin-proteasome system > ubiquitin-fold protein deconjugation > ubiquitin deconjugation > OTU deubiquitinase activities > deubiquitinase (OTU5) (2):
AUR62029964, LOC110717421

Protein homeostasis > ubiquitin-proteasome system > ubiquitin-fold protein deconjugation > ubiquitin deconjugation > OTU deubiquitinase activities > deubiquitinase (OTU6-12) (6):
- AUR62001902
- AUR62003910
- AUR62017462
- AUR62040248
- LOC110682429 (OTU domain-containing protein 5-like)
- LOC110688739 (OTU domain-containing protein DDB_G0284757-like)
